mmsyn_V5_bmb_sw_exnh3_20 (SystemsBioinformatics/ecmtool): Exchange and demand reactions
Organism: synthetic bacterium JCVI-Syn3A
58 reactions.

Boundary reactions, cytosol, leaves the system: Biomass: total.
Boundary reactions, extracellular space, leaves the system: L-Lactate; Pyruvate; Acetate; CO2; H+; H2O; Acetaldehyde; Formate.
Boundary reactions, extracellular space, enters the system: Glycine; L-Alanine; L-Arginine; L-Asparagine; L-Aspartate; L-Cysteine; L-Glutamate; L-Glutamine; L-Histidine; L-Isoleucine; L-Leucine; L-Lysine; L-Methionine; L-Phenylalanine; L-Proline; L-Serine; L-Threonine; L-Tryptophan; L-Tyrosine; L-Valine; Deoxycytidine; fatty acid; 5-formyltetrahydrofolate; D-Glucose; Glycerol; Guanine; Nicotinate; Phosphate; O2; riboflavin; Uracil; Deoxyuridine; Thymidine; Adenosine; Deoxyadenosine; Guanosine; Deoxyguanosine; CoA; pyridoxal phosphate; thiamin diphosphate; cholesterol; triacylglycerol; Sodium; Potassium; Magnesium; Calcium; Chloride; spermine.
Boundary reactions, extracellular space, both ways: NH3.